A KEGG organism pathway
Organism: Candidatus Solibacter usitatus (Prokaryotes > Bacteria > Acidobacteriota > Solibacter)
Projected from a reference pathway through KEGG orthologs, so not all of it need apply to this organism.

Reaction sequence 1
(1) L-Proline => (S)-1-Pyrroline-5-carboxylate. L-Proline + Quinone <=> (S)-1-Pyrroline-5-carboxylate + Hydroquinone (R01253, EC 1.5.5.2). Catalysed by proline dehydrogenase: Acid_2007.
(2) (S)-1-Pyrroline-5-carboxylate <=> L-Glutamate 5-semialdehyde. L-Glutamate 5-semialdehyde <=> (S)-1-Pyrroline-5-carboxylate + H2O (R03314). Non-enzymatic.
(3) L-Glutamate 5-semialdehyde => L-Glutamate. L-Glutamate 5-semialdehyde + NADP+ + H2O <=> L-Glutamate + NADPH + H+ (R13148, EC 1.2.1.88). Catalysed by 1-pyrroline-5-carboxylate dehydrogenase: Acid_3538.

Further reactions
L-Arginine => Agmatine. L-Arginine <=> Agmatine + CO2 (R00566, EC 4.1.1.19). Catalysed by arginine decarboxylase: Acid_7696.
N4-Acetylaminobutanal => 4-Acetamidobutanoate. N4-Acetylaminobutanal + NAD+ + H2O <=> 4-Acetamidobutanoate + NADH + H+ (R05050, EC 1.2.1.3). Catalysed by aldehyde dehydrogenase (NAD+): Acid_6729.
L-Arginine => L-Ornithine. L-Arginine + H2O <=> L-Ornithine + Urea (R00551, EC 3.5.3.1). Catalysed by arginase: Acid_2800.
4-Guanidinobutanamide => 4-Guanidinobutanoate. 4-Guanidinobutanamide + H2O <=> 4-Guanidinobutanoate + Ammonia (R03180, EC 3.5.1.4). Catalysed by amidase: Acid_3497, Acid_4346, Acid_5263.
Agmatine => N-Carbamoylputrescine. Agmatine + H2O <=> N-Carbamoylputrescine + Ammonia (R01416, EC 3.5.3.12). Catalysed by agmatine deiminase: Acid_1556.
N-Carbamoylputrescine => Putrescine. N-Carbamoylputrescine + H2O <=> Putrescine + CO2 + Ammonia (R01152, EC 3.5.1.53). Catalysed by N-carbamoylputrescine amidase: Acid_1555.
4-Aminobutyraldehyde => 4-Aminobutanoate. 4-Aminobutyraldehyde + NADP+ + H2O <=> 4-Aminobutanoate + NADPH + H+ (R01986, EC 1.2.1.3). Catalysed by aldehyde dehydrogenase (NAD+): Acid_6729.
4-Aminobutyraldehyde => 4-Aminobutanoate. 4-Aminobutyraldehyde + NAD+ + H2O <=> 4-Aminobutanoate + NADH + H+ (R02549, EC 1.2.1.3). Catalysed by aldehyde dehydrogenase (NAD+): Acid_6729.
Creatinine <=> Creatine. Creatinine + H2O <=> Creatine (R01884, EC 3.5.2.10). Catalysed by creatinine amidohydrolase: Acid_7853.
L-Glutamate 5-semialdehyde => L-Glutamate. L-Glutamate 5-semialdehyde + NAD+ + H2O <=> L-Glutamate + NADH + H+ (R00245, EC 1.2.1.88). Catalysed by 1-pyrroline-5-carboxylate dehydrogenase: Acid_3538.
(S)-1-Pyrroline-5-carboxylate => L-Glutamate. (S)-1-Pyrroline-5-carboxylate + NAD+ + 2 H2O <=> L-Glutamate + NADH + H+ (R00707, EC 1.2.1.88). Catalysed by 1-pyrroline-5-carboxylate dehydrogenase: Acid_3538.
L-4-Hydroxyglutamate semialdehyde => L-erythro-4-Hydroxyglutamate. L-erythro-4-Hydroxyglutamate + NADH + H+ <=> L-4-Hydroxyglutamate semialdehyde + NAD+ + H2O (R05051, EC 1.2.1.88). Catalysed by 1-pyrroline-5-carboxylate dehydrogenase: Acid_3538.
L-erythro-4-Hydroxyglutamate => (4R)-4-Hydroxy-2-oxoglutarate. L-erythro-4-Hydroxyglutamate + 2-Oxoglutarate <=> (4R)-4-Hydroxy-2-oxoglutarate + L-Glutamate (R05052, EC 2.6.1.1). Catalysed by aspartate aminotransferase: Acid_7274; aspartate aminotransferase: Acid_0058.
(4R)-4-Hydroxy-2-oxoglutarate => Glyoxylate + Pyruvate. (4R)-4-Hydroxy-2-oxoglutarate <=> Pyruvate + Glyoxylate (R00471, EC 4.1.3.16). Catalysed by 4-hydroxy-2-oxoglutarate aldolase: Acid_1067.
L-1-Pyrroline-3-hydroxy-5-carboxylate => L-erythro-4-Hydroxyglutamate. L-1-Pyrroline-3-hydroxy-5-carboxylate + NAD+ + 2 H2O <=> L-erythro-4-Hydroxyglutamate + NADH + H+ (R04444, EC 1.2.1.88). Catalysed by 1-pyrroline-5-carboxylate dehydrogenase: Acid_3538.
L-1-Pyrroline-3-hydroxy-5-carboxylate => L-erythro-4-Hydroxyglutamate. L-1-Pyrroline-3-hydroxy-5-carboxylate + NADP+ + 2 H2O <=> L-erythro-4-Hydroxyglutamate + NADPH + H+ (R04445, EC 1.2.1.88). Catalysed by 1-pyrroline-5-carboxylate dehydrogenase: Acid_3538.
L-Proline <=> D-Proline (R01255, EC 5.1.1.4). Catalysed by proline racemase: Acid_6579.
D-Proline => 1-Pyrroline-2-carboxylate. D-Proline + Oxygen <=> 1-Pyrroline-2-carboxylate + Hydrogen peroxide (R02894, EC 1.4.3.3). Catalysed by D-amino-acid oxidase: Acid_5446.
Peptide => L-Proline. Peptide + H2O <=> L-Proline + Peptide (R00135, EC 3.4.11.5). Catalysed by proline iminopeptidase: Acid_6005, Acid_6970.

Other genes on the map
Acid_5618: LOR/SDH bifunctional enzyme conserved domain protein [K28013; EC 4.3.1.12]

Compounds on the reference map, across all species
Peptide; S-Adenosyl-L-methionine; Pyruvate; L-Glutamate; Glyoxylate; L-Arginine; L-Ornithine; Urea; Putrescine; L-Proline; Agmatine; Sarcosine; p-Coumaroyl-CoA; Creatine; Spermidine; 4-Aminobutanoate; Feruloyl-CoA; 5-Aminopentanoate; N-Carbamoylputrescine; L-Aspartate 4-semialdehyde; Nitric oxide; 4-Aminobutyraldehyde; Guanidinoacetate; Spermine; D-Proline; Creatinine; Homocarnosine; 1,3-Diaminopropane; 4-Guanidinobutanoate; N-Carbamoylsarcosine; 5-Amino-2-oxopentanoic acid; S-Adenosylmethioninamine; Hydroxyproline; L-Glutamate 5-semialdehyde; N-Acetyl-L-glutamate 5-semialdehyde; Nopaline; Phosphocreatine; N-Methylhydantoin; 4-Guanidinobutanal; N-Acetylputrescine; 4-Acetamidobutanoate; 4-Guanidinobutanamide; Phosphoguanidinoacetate; L-Glutamyl 5-phosphate; N2-Succinyl-L-arginine; Norspermidine; N2-Succinyl-L-ornithine; 1-Pyrroline-2-carboxylate; 5-Guanidino-2-oxopentanoate; (S)-1-Pyrroline-5-carboxylate; Octopine; L-1-Pyrroline-3-hydroxy-5-carboxylate; trans-3-Hydroxy-L-proline; N-Succinyl-L-glutamate; N-Succinyl-L-glutamate 5-semialdehyde; N(omega)-Hydroxyarginine; N4-Acetylaminobutanal; L-4-Hydroxyglutamate semialdehyde; L-Arginine phosphate; (4R)-4-Hydroxy-2-oxoglutarate; L-erythro-4-Hydroxyglutamate; Feruloylputrescine; gamma-L-Glutamylputrescine; gamma-Glutamyl-gamma-aminobutyraldehyde; 4-(L-gamma-Glutamylamino)butanoate; Carboxyspermidine; Carboxynorspermidine; p-Coumaroylputrescine; cis-3-Hydroxy-L-proline; N1-(3-Aminopropyl)agmatine; N1-[(S)-3-amino-3-carboxypropyl]agmatine

The pathway described above: Arginine and proline metabolism - Candidatus Solibacter usitatus
KEGG pathway sus00330
Class: Metabolism > Amino acid metabolism

Modules complete in this genome
Proline degradation, proline => glutamate (M00970)

Related pathways
Citrate cycle (TCA cycle); Arginine biosynthesis; Alanine, aspartate and glutamate metabolism; Glycine, serine and threonine metabolism; Cysteine and methionine metabolism; Lysine degradation; beta-Alanine metabolism; D-Amino acid metabolism; Glutathione metabolism; Glyoxylate and dicarboxylate metabolism; Butanoate metabolism; Pantothenate and CoA biosynthesis
